Pathway: Pantothenate and CoA biosynthesis - Brevundimonas subvibrioides
KEGG pathway bsb00770
Organism: Brevundimonas subvibrioides (Prokaryotes > Bacteria > Alphaproteobacteria > Brevundimonas)
Genes are placed on KEGG's reference pathway by orthology. The organism may not use every step.
Class: Metabolism > Metabolism of cofactors and vitamins

[Pantothenate biosynthesis, valine/L-aspartate => pantothenate (module M00119, complete in this genome)]
1) L-Valine <=> 3-Methyl-2-oxobutanoic acid. L-Valine + 2-Oxoglutarate <=> 3-Methyl-2-oxobutanoic acid + L-Glutamate (R01214, EC 2.6.1.42). Catalysed by branched-chain amino acid aminotransferase: Bresu_2823.
2) 3-Methyl-2-oxobutanoic acid => 2-Dehydropantoate. 5,10-Methylenetetrahydrofolate + 3-Methyl-2-oxobutanoic acid + H2O <=> Tetrahydrofolate + 2-Dehydropantoate (R01226, EC 2.1.2.11). Catalysed by 3-methyl-2-oxobutanoate hydroxymethyltransferase: Bresu_2538.
3) 2-Dehydropantoate <=> (R)-Pantoate. (R)-Pantoate + NADP+ <=> 2-Dehydropantoate + NADPH + H+ (R02472, EC 1.1.1.169). Catalysed by 2-dehydropantoate 2-reductase: Bresu_2767.
4) New starting compound: L-Aspartate => beta-Alanine. L-Aspartate <=> beta-Alanine + CO2 (R00489, EC 4.1.1.11). Catalysed by aspartate 1-decarboxylase: Bresu_2790.
5) (R)-Pantoate + beta-Alanine => Pantothenate. ATP + (R)-Pantoate + beta-Alanine <=> AMP + Diphosphate + Pantothenate (R02473, EC 6.3.2.1). Catalysed by pantoate--beta-alanine ligase: Bresu_1576.

[Coenzyme A biosynthesis, pantothenate => CoA (module M00120, complete in this genome)]
1) Pantothenate => D-4'-Phosphopantothenate. ATP + Pantothenate <=> ADP + D-4'-Phosphopantothenate (R03018, EC 2.7.1.33). Catalysed by type III pantothenate kinase: Bresu_1954.
2) D-4'-Phosphopantothenate => (R)-4'-Phosphopantothenoyl-L-cysteine. CTP + D-4'-Phosphopantothenate + L-Cysteine <=> CMP + Diphosphate + (R)-4'-Phosphopantothenoyl-L-cysteine (R04231, EC 6.3.2.5). Catalysed by phosphopantothenoylcysteine decarboxylase / phosphopantothenate---cysteine ligase: Bresu_0227.
3) (R)-4'-Phosphopantothenoyl-L-cysteine => Pantetheine 4'-phosphate. (R)-4'-Phosphopantothenoyl-L-cysteine <=> Pantetheine 4'-phosphate + CO2 (R03269, EC 4.1.1.36). Catalysed by phosphopantothenoylcysteine decarboxylase / phosphopantothenate---cysteine ligase: Bresu_0227.
4) Pantetheine 4'-phosphate <=> Dephospho-CoA. ATP + Pantetheine 4'-phosphate <=> Diphosphate + Dephospho-CoA (R03035, EC 2.7.7.3). Catalysed by pantetheine-phosphate adenylyltransferase: Bresu_1333.
5) Dephospho-CoA => CoA. ATP + Dephospho-CoA <=> ADP + CoA (R00130, EC 2.7.1.24). Catalysed by dephospho-CoA kinase: Bresu_0358.

[Further reactions]
Pantetheine 4'-phosphate <=> Dephospho-CoA. Dephospho-CoA + H2O <=> Pantetheine 4'-phosphate + AMP (R03036, EC 3.6.1.9). Catalysed by nucleoside triphosphate diphosphatase: Bresu_2370.
CoA + Apo-[acyl-carrier protein] => Acyl-carrier protein + Adenosine 3',5'-bisphosphate. CoA + Apo-[acyl-carrier protein] <=> Adenosine 3',5'-bisphosphate + Acyl-carrier protein (R01625, EC 2.7.8.7). Catalysed by holo-[acyl-carrier protein] synthase: Bresu_1966.
Pyruvate => (S)-2-Acetolactate. (S)-2-Acetolactate + CO2 <=> 2 Pyruvate (R00226, EC 2.2.1.6). Catalysed by acetolactate synthase I/II/III large subunit: Bresu_3091, Bresu_3217; acetolactate synthase I/III small subunit: Bresu_3090.
(S)-2-Acetolactate => (R)-2,3-Dihydroxy-3-methylbutanoate. (R)-2,3-Dihydroxy-3-methylbutanoate + NADP+ <=> (S)-2-Acetolactate + NADPH + H+ (R04439, EC 1.1.1.86). Catalysed by ketol-acid reductoisomerase: Bresu_3092, Bresu_2474.
(R)-2,3-Dihydroxy-3-methylbutanoate => 3-Methyl-2-oxobutanoic acid. (R)-2,3-Dihydroxy-3-methylbutanoate <=> 3-Methyl-2-oxobutanoic acid + H2O (R04441, EC 4.2.1.9). Catalysed by dihydroxy-acid dehydratase: Bresu_3093.
Pantetheine => Pantetheine 4'-phosphate. ATP + Pantetheine <=> ADP + Pantetheine 4'-phosphate (R02971, EC 2.7.1.33). Catalysed by type III pantothenate kinase: Bresu_1954.
N-((R)-Pantothenoyl)-L-cysteine => (R)-4'-Phosphopantothenoyl-L-cysteine. ATP + N-((R)-Pantothenoyl)-L-cysteine <=> ADP + (R)-4'-Phosphopantothenoyl-L-cysteine (R04391, EC 2.7.1.33). Catalysed by type III pantothenate kinase: Bresu_1954.

[Modules complete in this genome]
Valine/isoleucine biosynthesis, pyruvate => valine / 2-oxobutanoate => isoleucine (M00019)
Pantothenate biosynthesis, valine/L-aspartate => pantothenate (M00119)
Coenzyme A biosynthesis, pantothenate => CoA (M00120)
